One subsystem of 16bestgem Ascophyllum nodosum MALE, a genome-scale metabolic model of Ascophyllum nodosum: 5 reactions and 14 genes.

- palmitate + CoA + ATP -> palmitoyl-CoA + diphosphate + AMP in the cytosol. Palmitate:CoA ligase (AMP-forming), encoded by (A_nodosum_M_contig4_71_2) or (A_nodosum_M_contig582_2_3 and A_nodosum_M_contig582_4_5) or (A_nodosum_M_contig2028_25_1) or (A_nodosum_M_contig193_5_4) or (A_nodosum_M_contig298_31_1) or (A_nodosum_M_contig4059_5_1) or (A_nodosum_M_contig83_13_1) or (A_nodosum_M_contig44_57_1) or (A_nodosum_M_contig4091_1_1) or (A_nodosum_M_contig51_137_1) or (A_nodosum_M_contig582_4_5) or (A_nodosum_M_contig582_2_3).
- ATP + phytosphingosine -> H+ + phytosphingosine (C18) 1-phosphate + ADP in the cytosol. PHS kinase, encoded by (A_nodosum_M_contig615_14_1) or (A_nodosum_M_contig2022_6_1).
- phytosphingosine (C18) 1-phosphate -> (R)-2-hydroxyhexadecanal + O-phosphoethanolamine in the cytosol. RXN-13729, encoded by A_nodosum_M_contig1660_8_1.
- sphinganine + ATP -> H+ + sphinganine 1-phosphate + ADP in the cytosol. ATP:sphinganine 1-phosphotransferase, encoded by (A_nodosum_M_contig615_14_1) or (A_nodosum_M_contig2022_6_1).
- sphinganine 1-phosphate -> hexadecanal + O-phosphoethanolamine in the cytosol. Sphinganine-1-phosphate pamlmitaldehyde-lyase, encoded by A_nodosum_M_contig1660_8_1.

Subsystem: ceramide and sphingolipid recycling and degradation (yeast)